Chromatin organisation > post-translational histone modification > histone lysine methylation > class-I histone methyltransferase activities > PRC2 histone methylation complex > associated protein factors > chromatin-silencing modulator (BLI)
Sorghum bicolor, MapMan bin assignment (PLAZA 5.0)

Identifier: 12.3.3.2.1.2.3
Parent bin: Chromatin organisation > post-translational histone modification > histone lysine methylation > class-I histone methyltransferase activities > PRC2 histone methylation complex > associated protein factors

Genes assigned to this bin (1):
- LOC8056158 (uncharacterized LOC8056158)
